Organism: Carassius auratus. Proteins placed by automatic annotation (unreviewed entries).

Sub-pathway: L-serine from 3-phospho-D-glycerate
Step 1 of 3: phosphoglycerate dehydrogenase (EC 1.1.1.95). Genes: LOC113052956 (A0A6P6KLV1), LOC113108276 (A0A6P6Q1T5)
  (2R)-3-phosphoglycerate + NAD(+) = 3-phosphooxypyruvate + NADH + H(+) [RHEA:12641]
Step 2 of 3: phosphoserine transaminase (EC 2.6.1.52). Genes: LOC113085299 (A0A6P6NR60), psat1 (A0A6P6P510)
  O-phospho-L-serine + 2-oxoglutarate = 3-phosphooxypyruvate + L-glutamate [RHEA:14329]
  4-(phosphooxy)-L-threonine + 2-oxoglutarate = (R)-3-hydroxy-2-oxo-4-phosphooxybutanoate + L-glutamate [RHEA:16573]
Step 3 of 3: phosphoserine phosphatase (EC 3.1.3.3). Genes: psph (A0A6P6LB32)
  O-phospho-L-serine + H2O = L-serine + phosphate [RHEA:21208]
  O-phospho-D-serine + H2O = D-serine + phosphate [RHEA:24873]

Pathway: L-serine biosynthesis (amino-acid biosynthesis) in Carassius auratus.
